A KEGG organism pathway
Organism: Variovorax xiamenensis (Prokaryotes > Bacteria > Betaproteobacteria > Variovorax)
The steps and any description are KEGG's general ones. This genome's genes are matched to them by orthology.
Only part of this genome's gene assignments is listed here.

[Genes]
* mraY (SFB74_05355): phospho-N-acetylmuramoyl-pentapeptide-transferase [K01000; EC 2.7.8.13]
* alr (SFB74_01690): alanine racemase [K01775; EC 5.1.1.1]
* murF (SFB74_05350): UDP-N-acetylmuramoyl-tripeptide--D-alanyl-D-alanine ligase [K01929; EC 6.3.2.10]
* murG (SFB74_05370): UDP-N-acetylglucosamine--N-acetylmuramyl-(pentapeptide) pyrophosphoryl-undecaprenol N-acetylglucosamine transferase [K02563; EC 2.4.1.227]

The pathway described above: Vancomycin resistance - Variovorax xiamenensis
KEGG pathway vaw01502
Class: Human Diseases > Drug resistance: antimicrobial
